Organism: Chlamydomonas reinhardtii
Source: ChlamyCyc 9.0 (computationally predicted pathway/genome database)

Steps:
1. hν [cytosol] + 2 plastoquinone + 4 H+ [out] + 2 H2O [in] => 2 plastoquinol + 4 H+ [in] + oxygen [in] (EC 1.10.3.9)
   enzyme: photosystem II, encoded by Cre06.g284200, Cre07.g328200, Cre06.g285250, Cre01.g016600, Cre16.g673650, Cre08.g362900, Cre03.g156900, Cre06.g283950, Cre03.g198950, Cre12.g548400, Cre06.g284250, Cre08.g372450, Cre01.g066917, Cre02.g082852, Cre10.g446350, Cre12.g548950, Cre06.g251900, Cre04.g232104, Cre01.g016750, Cre06.g280150, Cre17.g720250, Cre02.g082750; evidence: computational
   enzyme: photosystem II, encoded by LHCB7 (CHLREDRAFT_205903) + LHCBM9 (CHLREDRAFT_184479) + LHCBM8 (CHLREDRAFT_205752) + LHCBM7 (CHLREDRAFT_184071) + LHCBM6 (CHLREDRAFT_184490) + LHCBM5 (CHLREDRAFT_184775) + LHCBM4 (CHLREDRAFT_191690) + LHCBM3 (CHLREDRAFT_195162) + LHCBM2 (CHLREDRAFT_184067) + LHCBM1 (CHLREDRAFT_185533) + LHCB5 (CHLREDRAFT_184397) + LHCB4 (CHLREDRAFT_184810) + PSBQ (CHLREDRAFT_153656) + PSBP1 (CHLREDRAFT_33411) + PSBO (CHLREDRAFT_130316) + psbK (CHRECP004) + psbC (CHRECP066) + psbT (CHRECP031) + PsbR (CHLREDRAFT_98021) + psbM (CHRECP026) + psbL (CHRECP044) + psbJ (CHRECP063) + psbH (CHRECP029) + psbB (CHRECP032) + psbA (CHRECP057) + psbE (CHRECP040) + psbD (CHRECP064) + PSBW (CHLREDRAFT_155150) + psbZ (CHRECP027); located in chloroplast thylakoid membrane; evidence: curator inference, experimental, PMID 19409111
   enzyme: photosystem II, encoded by psbA (CHRECP057); located in chloroplast thylakoid membrane, chloroplast thylakoid lumen; evidence: curator inference, PMID 19409111
2. a plastoquinol + 2 oxidized plastocyanin [in] + 2 H+ [out] => a plastoquinone + 4 H+ [in] + 2 reduced plastocyanin [in] (EC 7.1.1.6)
   enzyme: plastoquinol-plastocyanin reductase, encoded by petC (CHLREDRAFT_193296) + PETM (Cre12.g546150) + PETN (Cre16.g650100) + petL (CHRECP068) + petG (CHRECP045) + petD (CHRECP002) + petB (CHRECP008) + petA (CHRECP001); evidence: curator inference, experimental, PMID 6269845, 19067956, 19409111
   enzyme: plastoquinol-plastocyanin reductase, encoded by g11619.t1; evidence: curator inference, PMID 19409111
   enzyme: plastoquinol-plastocyanin reductase, encoded by Cre11.g467689, g11619.t1, Cre16.g650100; evidence: computational
3. hν [cytosol] + a reduced plastocyanin [in] + an oxidized ferredoxin [iron-sulfur] cluster [out] => an oxidized plastocyanin [in] + a reduced ferredoxin [iron-sulfur] cluster [out] (EC 1.97.1.12)
   enzyme: photosystem I, encoded by PsaF (CHLREDRAFT_130914) + PsaI (CHLREDRAFT_144056) + PsaL (CHLREDRAFT_205935) + PSAO (g7789.t1) + PSAN (CHLREDRAFT_186531) + PSAK (g17518.t1) + psaJ (CHRECP061) + Cre07.g330250 + PSAG (CHLREDRAFT_165416) + Cre10.g420350 + PSAD (CHLREDRAFT_184971) + psaC (CHRECP067) + psaB (CHRECP048) + psaA (CHRECP019); located in chloroplast thylakoid membrane; evidence: experimental, PMID 15977059
   enzyme: photosystem I, encoded by psaC (CHRECP067); located in chloroplast thylakoid membrane; evidence: experimental, PMID 1712288
   enzyme: photosystem I, encoded by Cre07.g334550, Cre03.g165100, Cre12.g486300, Cre07.g330250, Cre02.g082500, Cre17.g724300, Cre09.g412100, Cre05.g238332, Cre10.g420350, Cre12.g560950; evidence: computational
4. NADP+ [out] + H+ [out] + 2 reduced ferredoxin [iron-sulfur] cluster [out] <=> 2 oxidized ferredoxin [iron-sulfur] cluster [out] + NADPH [out] (EC 1.18.1.2)
   no enzyme is linked to this step in the database
5. glycerone phosphate + D-glyceraldehyde 3-phosphate <=> β-D-fructose 1,6-bisphosphate (EC 4.1.2.13)
   enzyme: fructose-bisphosphate aldolase, encoded by Cre05.g234550, Cre01.g006950, Cre02.g115650, Cre02.g093450; evidence: computational
   follows step 13
6. β-D-fructose 1,6-bisphosphate + H2O => β-D-fructofuranose 6-phosphate + phosphate (EC 3.1.3.11)
   enzyme: fructose-1,6-bisphosphatase, encoded by Cre12.g510650, Cre09.g402997, Cre07.g338451; evidence: computational
7. β-D-fructofuranose 6-phosphate + D-glyceraldehyde 3-phosphate <=> D-erythrose 4-phosphate + D-xylulose 5-phosphate (EC 2.2.1.1)
   enzyme: transketolase, encoded by Cre02.g080200; evidence: computational
8. D-xylulose 5-phosphate <=> D-ribulose 5-phosphate (EC 5.1.3.1)
   enzyme: ribulose-phosphate 3-epimerase, encoded by Cre02.g116450, Cre12.g511900; evidence: computational
   follows step 16
9. D-ribulose 5-phosphate + ATP <=> H+ + D-ribulose-1,5-bisphosphate + ADP (EC 2.7.1.19)
   enzyme: phosphoribulokinase, encoded by Cre12.g554800; evidence: computational
   follows step 17
10. D-ribulose-1,5-bisphosphate + CO2 + H2O => 2 3-phospho-D-glycerate + 2 H+ (EC 4.1.1.39)
   enzyme: ribulose bisphosphate carboxylase, encoded by Cre02.g120100, Cre02.g120200, Cre02.g120150; evidence: computational
   enzyme: ribulose bisphosphate carboxylase, encoded by rbcL (CHRECP049) + RBCS2B (CHLREDRAFT_60238), rbcL (CHRECP049) + RBCS2A (CHLREDRAFT_108283), rbcL (CHRECP049); evidence: curator inference, PMID 19409111
11. 3-phospho-D-glycerate + ATP <=> 3-phospho-D-glyceroyl-phosphate + ADP (EC 2.7.2.3)
   enzyme: phosphoglycerate kinase, encoded by Cre07.g354250, Cre11.g467770; evidence: computational
12. H+ + NADPH + 3-phospho-D-glyceroyl-phosphate => phosphate + NADP+ + D-glyceraldehyde 3-phosphate (EC 1.2.1.13)
   enzyme: glyceraldehyde-3-phosphate dehydrogenase, encoded by Cre01.g010900; evidence: computational
13. D-glyceraldehyde 3-phosphate <=> glycerone phosphate (EC 5.3.1.1)
   enzyme: triose-phosphate isomerase, encoded by Cre01.g029300; evidence: computational
14. glycerone phosphate + D-erythrose 4-phosphate <=> D-sedoheptulose 1,7-bisphosphate (EC 4.1.2)
   no enzyme is linked to this step in the database
15. H2O + D-sedoheptulose 1,7-bisphosphate => D-sedoheptulose 7-phosphate + phosphate (EC 3.1.3.37)
   enzyme: sedoheptulose bisphosphatase, encoded by Cre17.g699600, Cre03.g185550; evidence: computational
16. D-sedoheptulose 7-phosphate + D-glyceraldehyde 3-phosphate <=> D-ribose 5-phosphate + D-xylulose 5-phosphate (EC 2.2.1.1)
   enzyme: transketolase, encoded by Cre02.g080200; evidence: computational
17. D-ribose 5-phosphate <=> D-ribulose 5-phosphate (EC 5.3.1.6)
   enzyme: ribose-5-phosphate isomerase, encoded by Cre03.g187450, Cre07.g314600; evidence: computational

Genes (109): Cre06.g284200, Cre07.g328200, Cre06.g285250, CHLRE_02g110750v5, CHLRE_06g284200v5, CHLRE_06g284250v5, CHLRE_12g548950v5, CHLRE_06g285250v5, CHLRE_03g156900v5, CHLRE_06g283950v5, CHLRE_04g232104v5, CHLRE_12g548400v5, CHLRE_01g066917v5, CHLRE_16g673650v5, CHLRE_17g720250v5, CHLRE_08g372450v5, CHLRE_12g550850v5, CHLRE_09g396213v5, psbK, psbC, psbT, CHLRE_06g261000v5, psbM, psbL, psbJ, psbH, psbB, psbA, psbE, psbD, PSBW, psbZ, Cre01.g016600, Cre16.g673650, Cre08.g362900, Cre03.g156900, Cre06.g283950, Cre03.g198950, Cre12.g548400, Cre06.g284250, Cre08.g372450, Cre01.g066917, Cre02.g082852, Cre10.g446350, Cre12.g548950, Cre06.g251900, Cre04.g232104, Cre01.g016750, Cre06.g280150, Cre17.g720250, Cre02.g082750, CHLRE_11g467689v5, PETM, PETN, petL, petG, petD, petB, petA, g11619.t1, Cre11.g467689, Cre16.g650100, CHLRE_09g412100v5, CHLRE_03g165100v5, CHLRE_12g486300v5, PSAO, CHLRE_02g082500v5, PSAK, psaJ, Cre07.g330250, CHLRE_12g560950v5, Cre10.g420350, CHLRE_05g238332v5, psaC, psaB, psaA, Cre07.g334550, Cre03.g165100, Cre12.g486300, Cre02.g082500, Cre17.g724300, Cre09.g412100, Cre05.g238332, Cre12.g560950, Cre05.g234550, Cre01.g006950, Cre02.g115650, Cre02.g093450, Cre12.g510650, Cre09.g402997, Cre07.g338451, Cre02.g080200, Cre02.g116450, Cre12.g511900, Cre12.g554800, Cre02.g120100, rbcL, CHLRE_02g120150v5, Cre02.g120200, RBCS2A, Cre02.g120150, Cre07.g354250, Cre11.g467770, Cre01.g010900, Cre01.g029300, Cre17.g699600, Cre03.g185550, Cre03.g187450, Cre07.g314600

This is the pathway oxygenic photosynthesis

Identifier: PHOTOALL-PWY
Synonyms: C3 photosynthesis
Pathway class: Photosynthesis
Sub-pathways: Calvin-Benson-Bassham cycle; photosynthesis light reactions
Linked pathways: CO2 -> CO2 input
Evidence: computational

Summary:
Supporting evidence for this pathway in Chlamydomonas reinhardtii: This pathway is on the list of Common Viridiplantae Pathways (CVP) generated for the COMET project, which includes pathways that are thought to be present in all or most Viridiplantae species including algae. All UPP pathways are automatically imported into databases regardless of Pathologic predictions.

Summary from MetaCyc:

Photosynthesis is a process in which energy from sunlight is harvested and used to fix CO2 into carbohydrates. Photosynthesis occurrs in bacteria, algae, phytoplankton and higher plants. During photosynthesis the solar energy is trapped by light-harvesting complexes, and used to split a donor molecule, generating high potential electrons that are channeled to NADP+, forming NADPH, which can be used to reduce CO2.

In oxygenic photosynthesis the donor molecule is water, resulting in the release of molecular oxygen. Some bacteria perform anoxygenic photosynthesis, in which different donor molecules are used for production of high potential electrons. An example are phototrophic sufur bacteria, which use sulfide, releasing molecular sulfur as a by-product.

Photosynthesis is divided into two general subprocesses: the "light reactions" and the "dark reactions". The light reactions comprise the trapping of sunlight, the production of NADPH and ATP, and the release of molecular oxygen (see photosynthesis light reactions).

The dark reactions, better known as the Calvin-Benson-Bassham cycle, comprise of the use of NADPH and ATP to fix CO2 and produce carbohydrates.
